Organism: Nocardioides gansuensis. Proteins placed by automatic annotation (unreviewed entries).

Sub-pathway: 5-oxo-4,5-dihydro-2-furylacetate from catechol
Step 3 of 3: muconolactone Delta-isomerase (EC 5.3.3.4). Genes: catC (DDE18_22085, A0A2T8F4L6)
  (S)-muconolactone = (4,5-dihydro-5-oxofuran-2-yl)-acetate [RHEA:12348]

Pathway: beta-ketoadipate pathway (aromatic compound metabolism) in Nocardioides gansuensis.
